86105.3 (emmamglass/ProbioticsAndWomensHealth): Porphyrin and chlorophyll metabolism
Organism: Candidatus Jidaibacter acanthamoebae
17 reactions and 17 genes.
The model file names no subsystems; reactions are grouped by the subsystem or pathway that their identifiers have in BiGG, VMH, KEGG or MetaCyc, so a group may be only a fragment of its pathway.
The model names genes by KEGG entries, such as kal:KALB_1452. These are probably homologs, not this organism's own genes.

1. Anaerobic Cobalt Chelatase (rxn37661_c), EC 4.99.1.3
   Co2+ + Sirohydrochlorin <-> Cobalt-precorrin 2 + 2 H+  (cytosol)
   Genes: kal:KALB_1452

2. Hydrogenobyrinic-Acid-A,C-Diamide:Cobalt Cobalt-Ligase (Adp-Forming) (rxn10476_c), EC 6.6.1.2
   Hydrogenobyrinate diamide + H2O + ATP + Co2+ <-> Cob(II)yrinate diamide + ADP + Phosphate + 5 H+  (cytosol)
   Genes: eaa:I862_00155 or eaa:I862_02805

3. RXN-10642 (rxn35415_c), EC 4.1.1.37
   UroporphyrinogenI + 4 H+ -> CoproporphyrinogenI + 4 CO2  (cytosol)
   Genes: eaa:I862_06880

4. (S)-4-Amino-5-oxopentanoate 4,5-aminomutase (rxn38136_c), EC 5.4.3.8
   L-Glutamate1-semialdehyde <-> 5-Aminolevulinate  (cytosol)
   Genes: nfa:NFA_14400

5. 5-Aminolevulinate hydro-lyase(adding 5-aminolevulinate and (rxn28081_c), EC 4.2.1.24
   2 5-Aminolevulinate -> 2 H2O + H+ + Porphobilinogen  (cytosol)
   Genes: eaa:I862_03900

6. (4-[2-carboxyethyl]-3-[carboxymethyl]pyrrol-2-yl)methyltransferase (hydrolysing) (rxn30743_c), EC 2.5.1.61, 4.3.1.8
   4 Porphobilinogen + H2O -> 4 NH3 + Hydroxymethylbilane  (cytosol)
   Genes: eaa:I862_00205

7. Hydroxymethylbilane hydro-lyase(cyclizing) (rxn31104_c), EC 4.2.1.75
   Hydroxymethylbilane <-> H2O + UroporphyrinogenIII  (cytosol)
   Genes: eaa:I862_01450

8. Uroporphyrinogen Iii Decarboxylase (rxn27432_c), EC 4.1.1.37
   UroporphyrinogenIII + 4 H+ -> 4 CO2 + CoproporphyrinogenIII  (cytosol)
   Genes: eaa:I862_06880

9. Coproporphyrinogen Iii Oxidase (rxn25989_c), EC 1.3.3.3
   O2 + CoproporphyrinogenIII + 2 H+ -> ProtoporphyrinogenIX + 2 H2O + 2 CO2  (cytosol)
   Genes: eaa:I862_05385

10. Coproporphyrinogen-Iii:S-Adenosyl-L-Methionine Oxidoreductase(Decarboxylating) (rxn32318_c), EC 1.3.98.3, 1.3.99.22
   2 S-Adenosyl-L-methionine + CoproporphyrinogenIII <-> 2 CO2 + 2 L-Methionine + ProtoporphyrinogenIX + 2 5'-Deoxyadenosine  (cytosol)
   Genes: hals:D7D81_10580

11. alpha-ribazole 5-phosphate phosphatase (rxn03150_c), EC 3.1.3.73
   alpha-Ribazole 5'-phosphate + H2O -> alpha-Ribazole + Phosphate  (cytosol)
   Genes: kre:GWK63_00375

12. FCLT (rxn30378_c), EC 4.99.1.1
   Protoporphyrin + Fe2+ <-> Heme + 2 H+  (cytosol)
   Genes: eaa:I862_03770

13. Atp-Dependent Ferredoxin:Protochlorophyllide-A 7,8-Oxidoreductase (rxn04160_c), EC 1.18.-.-, 1.3.7.7
   Protochlorophyllide + H2O + ATP + H+ <-> Chlorophyllide + ADP + Phosphate  (cytosol)
   Genes: jan:Jann_0158

14. S-Adenosyl-L-Methionine:Cobalt-Precorrin-5B (C1)-Methyltransferase (rxn07587_c), EC 2.1.1.195
   Cobalt-precorrin 5B + S-Adenosyl-L-methionine <-> Cobalt-precorrin 6 + S-Adenosyl-homocysteine + H+  (cytosol)
   Genes: fpr:FP2_02770 or pth:PTH_0951

15. S-Adenosyl-L-methionine:precorrin-3B C17-methyltransferase (rxn03513_c), EC 2.1.1.131
   Precorrin 3B + S-Adenosyl-L-methionine <-> Precorrin 4 + S-Adenosyl-homocysteine + 2 H+  (cytosol)
   Genes: fnc:HMPREF0946_00417

16. precorrin-3B C17-methyltransferase (rxn04047_c), EC 2.1.1.131
   Cobalt-precorrin 3 + S-Adenosyl-L-methionine <-> Cobalt-precorrin 4 + S-Adenosyl-homocysteine + H+  (cytosol)
   Genes: fnc:HMPREF0946_00417

17. Magnesium-protoporphyrin IX chelatase (rxn38539_c), EC 6.6.1.1
   Mg + H2O + ATP + Protoporphyrin <-> Mg-protoporphyrin IX + ADP + Phosphate + 3 H+  (cytosol)
   Genes: mten:GWK48_04115

Genes: eaa:I862_05385, kal:KALB_1452, eaa:I862_00155, eaa:I862_02805, eaa:I862_06880, nfa:NFA_14400, kre:GWK63_00375, eaa:I862_03770, jan:Jann_0158, fpr:FP2_02770, pth:PTH_0951, eaa:I862_01450, mten:GWK48_04115, eaa:I862_00205, eaa:I862_03900, hals:D7D81_10580, fnc:HMPREF0946_00417